Organism: Rattus norvegicus (translated from human by orthology)

Regulation collected from pathway and interaction resources:
- Binding partners, no direction known: A0A0G2K4X8 [HINT, IntAct; PMID 26085330, 33961781]; A6IZC7 [HPRD, SPIKE; PMID 12421765, 17145710]; Cul1 [HINT, InnateDB; PMID 21145461, 26085330]

Target: Fbxo21
Identifier: F1M5Q6